Path2Models BMID000000140665: Other types of O-glycan biosynthesis
Organism: Clavispora lusitaniae (strain ATCC 42720)
3 reactions and 8 genes.
The model assigns no subsystems; reactions are grouped by the KEGG pathway of their KEGG reaction, so a group may be only a fragment of its pathway. Arrows are two-way because the pipeline did not curate directions.

1. MNXR48822_i, EC 2.4.1.109
   Dolichyl phosphate D-mannose + Protein serine <-> MNXM7893 + Dolichyl phosphate  (intracellular)
   Genes: CLUG_01316 or CLUG_01381 or CLUG_03354 or CLUG_03498 or CLUG_03511
   KEGG R07620

2. MNXR61090_i, EC 2.4.1.-
   GDP(2-) + MNXM9253 <-> MNXM7893 + GDP-alpha-D-mannose  (intracellular)
   Genes: CLUG_02012 or CLUG_02013 or CLUG_04540
   KEGG R09300

3. MNXR61091_i, EC 2.4.1.-
   GDP-alpha-D-mannose + MNXM9253 <-> GDP(2-) + MNXM9337  (intracellular)
   Genes: CLUG_02012 or CLUG_02013 or CLUG_04540
   KEGG R09301